Organism: Bucorvus abyssinicus. Proteins placed by automatic annotation (unreviewed entries).

Member: diphthine--ammonia ligase (EC 6.3.1.14). Genes: Dph6 (BUCABY_R10534, A0A7K4YDD6)
  diphthine-[translation elongation factor 2] + NH4(+) + ATP = diphthamide-[translation elongation factor 2] + AMP + diphosphate + H(+) [RHEA:19753]
Member: 2-(3-amino-3-carboxypropyl)histidine synthase (EC 2.5.1.108). Genes: Dph1 (BUCABY_R01118, A0A7K4YKF6)
  L-histidyl-[translation elongation factor 2] + S-adenosyl-L-methionine = 2-[(3S)-amino-3-carboxypropyl]-L-histidyl-[translation elongation factor 2] + S-methyl-5'-thioadenosine + H(+) [RHEA:36783]
Member: diphthine methyl ester synthase (EC 2.1.1.314). Genes: Dph5 (BUCABY_R14573, A0A7K4Y5S8)
  2-[(3S)-amino-3-carboxypropyl]-L-histidyl-[translation elongation factor 2] + 4 S-adenosyl-L-methionine = diphthine methyl ester-[translation elongation factor 2] + 4 S-adenosyl-L-homocysteine + 3 H(+) [RHEA:42652]
Other members. Genes: Dph2 (BUCABY_R13941, A0A7K4Y7R0)

Pathway: peptidyl-diphthamide biosynthesis (protein modification) in Bucorvus abyssinicus.
